A KEGG organism pathway
Organism: Komagataella phaffii (Eukaryotes > Fungi > Ascomycetes > Pichiomycetes)
Projected from a reference pathway through KEGG orthologs, so not all of it need apply to this organism.

[Reaction sequence 1 (genes listed for only part of it)]
1. Glycine + NAD+ => ADP-5-ethyl-4-methylthiazole-2-carboxylate. NAD+ + Glycine + [Protein]-L-cysteine <=> ADP-5-ethyl-4-methylthiazole-2-carboxylate + Nicotinamide + [Protein]-dehydroalanine + 3 H2O (R10685, EC 2.4.2.60). Catalysed by cysteine-dependent adenosine diphosphate thiazole synthase: PAS_chr3_0648.
2. ADP-5-ethyl-4-methylthiazole-2-carboxylate => 2-(2-Carboxy-4-methylthiazol-5-yl)ethyl phosphate. Reaction R10711. No gene is listed for this step.
3. New starting compound: Pyridoxal phosphate => 4-Amino-2-methyl-5-(phosphooxymethyl)pyrimidine. Pyridoxal phosphate + L-Histidine <=> 4-Amino-2-methyl-5-(phosphooxymethyl)pyrimidine (R10686). Catalysed by pyrimidine precursor biosynthesis enzyme: PAS_chr4_0065.
4. 4-Amino-2-methyl-5-(phosphooxymethyl)pyrimidine => 4-Amino-5-hydroxymethyl-2-methylpyrimidine diphosphate. ATP + 4-Amino-2-methyl-5-(phosphooxymethyl)pyrimidine <=> ADP + 4-Amino-5-hydroxymethyl-2-methylpyrimidine diphosphate (R04509, EC 2.7.4.7). Catalysed by hydroxymethylpyrimidine/phosphomethylpyrimidine kinase / thiaminase: PAS_chr1-4_0141, PAS_chr3_0842.
5. 4-Amino-5-hydroxymethyl-2-methylpyrimidine diphosphate + 2-(2-Carboxy-4-methylthiazol-5-yl)ethyl phosphate => Thiamin monophosphate. 4-Amino-5-hydroxymethyl-2-methylpyrimidine diphosphate + 2-(2-Carboxy-4-methylthiazol-5-yl)ethyl phosphate <=> Thiamin monophosphate + Diphosphate + CO2 (R10712, EC 2.5.1.3). Catalysed by thiamine-phosphate diphosphorylase / hydroxyethylthiazole kinase: PAS_chr3_0843.
6. Thiamin monophosphate => Thiamine. Thiamin monophosphate + H2O <=> Thiamine + Orthophosphate (R02135, EC 3.1.3.1, 3.1.3.2). Catalysed by alkaline phosphatase: PAS_chr2-2_0084; acid phosphatase: PAS_chr2-1_0103; low molecular weight phosphotyrosine protein phosphatase: PAS_chr1-4_0151.
7. Thiamine => Thiamin diphosphate. ATP + Thiamine <=> AMP + Thiamin diphosphate (R00619, EC 2.7.6.2). Catalysed by thiamine pyrophosphokinase: PAS_chr3_0052.

[Further reactions]
5-(2-Hydroxyethyl)-4-methylthiazole => 4-Methyl-5-(2-phosphooxyethyl)thiazole. ATP + 5-(2-Hydroxyethyl)-4-methylthiazole <=> ADP + 4-Methyl-5-(2-phosphooxyethyl)thiazole (R04448, EC 2.7.1.50). Catalysed by thiamine-phosphate diphosphorylase / hydroxyethylthiazole kinase: PAS_chr3_0843.
4-Amino-5-hydroxymethyl-2-methylpyrimidine => 4-Amino-2-methyl-5-(phosphooxymethyl)pyrimidine. ATP + 4-Amino-5-hydroxymethyl-2-methylpyrimidine <=> ADP + 4-Amino-2-methyl-5-(phosphooxymethyl)pyrimidine (R03471, EC 2.7.1.49). Catalysed by hydroxymethylpyrimidine/phosphomethylpyrimidine kinase / thiaminase: PAS_chr1-4_0141, PAS_chr3_0842.
4-Amino-5-hydroxymethyl-2-methylpyrimidine diphosphate + 4-Methyl-5-(2-phosphooxyethyl)thiazole => Thiamin monophosphate. 4-Amino-5-hydroxymethyl-2-methylpyrimidine diphosphate + 4-Methyl-5-(2-phosphooxyethyl)thiazole <=> Diphosphate + Thiamin monophosphate (R03223, EC 2.5.1.3). Catalysed by thiamine-phosphate diphosphorylase / hydroxyethylthiazole kinase: PAS_chr3_0843.
Thiamin diphosphate => Thiamin triphosphate. Thiamin diphosphate + ADP <=> Thiamin triphosphate + AMP (R11319, EC 2.7.4.3). Catalysed by adenylate kinase: PAS_chr3_0257.
Thiamine => 4-Amino-5-hydroxymethyl-2-methylpyrimidine + 5-(2-Hydroxyethyl)-4-methylthiazole. Thiamine + H2O <=> 4-Amino-5-hydroxymethyl-2-methylpyrimidine + 5-(2-Hydroxyethyl)-4-methylthiazole + H+ (R02133, EC 3.5.99.2). Catalysed by hydroxymethylpyrimidine/phosphomethylpyrimidine kinase / thiaminase: PAS_chr1-4_0141, PAS_chr3_0842.
4-Amino-5-aminomethyl-2-methylpyrimidine => 4-Amino-5-hydroxymethyl-2-methylpyrimidine. 4-Amino-5-aminomethyl-2-methylpyrimidine + H2O <=> 4-Amino-5-hydroxymethyl-2-methylpyrimidine + Ammonia (R09993, EC 3.5.99.2). Catalysed by hydroxymethylpyrimidine/phosphomethylpyrimidine kinase / thiaminase: PAS_chr1-4_0141, PAS_chr3_0842.
[Enzyme]-cysteine + L-Cysteine => [Enzyme]-S-sulfanylcysteine. [Enzyme]-cysteine + L-Cysteine <=> [Enzyme]-S-sulfanylcysteine + L-Alanine (R07460, EC 2.8.1.7). Catalysed by cysteine desulfurase: PAS_chr3_0037.

This pathway is Thiamine metabolism - Komagataella phaffii.
KEGG pathway ppa00730
Class: Metabolism > Metabolism of cofactors and vitamins

[Modules complete in this genome]
Thiamine biosynthesis, pyridoxal-5P => TMP/thiamine/TPP (M00898)
